Organism: Citrobacter rodentium ICC168. Proteins placed by automatic annotation (unreviewed entries).

Other members. Genes: pduA (ROD_21241, D2TPQ6), pduB (ROD_21251, D2TPQ7), pduJ (ROD_21311, D2TPR3), pduK (ROD_21321, D2TPR4), pduT (ROD_21401, D2TPS2), pduU (ROD_21411, D2TPS3), eutK (ROD_23951, D2TT82), eutL (ROD_23961, D2TT83), eutM (ROD_24051, D2TT92), eutS (ROD_24101, D2TT97)

Pathway: 1,2-propanediol degradation (polyol metabolism) in Citrobacter rodentium ICC168.
